Arginine and proline metabolism in Spirosoma radiotolerans DG5A
Subsystem of EMBL GEMs Spirosoma radiotolerans DG5A, a genome-scale metabolic model of Spirosoma radiotolerans DG5A. It holds 29 reactions and 23 genes.
The model file names no subsystems; reactions are grouped by the subsystem or pathway that their identifiers have in BiGG, VMH, KEGG or MetaCyc, so a group may be only a fragment of its pathway.

- N2-Acetyl-L-ornithine + H2O -> Acetate + Ornithine in the cytosol. Acetylornithine deacetylase (EC 3.5.1.16), encoded by WP_046375937.1.
- Carbamoyl phosphate + Ornithine <-> L-Citrulline + H+ + Phosphate in the cytosol. Ornithine carbamoyltransferase (EC 2.1.3.3), encoded by WP_046376321.1.
- L-Aspartate + ATP + L-Citrulline -> AMP + N(omega)-(L-Arginino)succinate + H+ + Diphosphate in the cytosol. Argininosuccinate synthase (EC 6.3.4.5), encoded by WP_046376023.1 or WP_046575716.1.
- N(omega)-(L-Arginino)succinate <-> L-Arginine + Fumarate in the cytosol. Argininosuccinate lyase (EC 4.3.2.1), encoded by WP_046376023.1.
- L-Arginine + H+ -> Agmatine + CO2 in the cytosol. Arginine decarboxylase (EC 4.1.1.19), encoded by WP_046578378.1.
- 2-Oxoglutarate + Ornithine -> L-Glutamate + L-Glutamate 5-semialdehyde in the cytosol. Ornithine transaminase (EC 2.6.1.13), encoded by WP_046376320.1 or WP_046579339.1.
- L-Glutamate 5-semialdehyde -> 1-Pyrroline-5-carboxylate + H+ + H2O in the cytosol. L-glutamate 5-semialdehyde dehydratase (spontaneous), spontaneous (no gene).
- 1-Pyrroline-5-carboxylate + 2 H2O + NAD+ -> L-Glutamate + H+ + NADH in the cytosol. 1-pyrroline-5-carboxylate dehydrogenase (EC 1.5.1.12), encoded by WP_046577901.1 or WP_046578386.1.
- Acetyl-CoA + L-Glutamate -> N-Acetyl-L-glutamate + CoA + H+ in the cytosol. N-acetylglutamate synthase (EC 2.3.1.1), encoded by WP_046375457.1.
- N-Acetyl-L-glutamate + ATP -> N-Acetyl-L-glutamyl 5-phosphate + ADP in the cytosol. Acetylglutamate kinase (EC 2.7.2.8), encoded by WP_046376322.1.
- N-Acetyl-L-glutamate 5-semialdehyde + NADP+ + Phosphate <-> N-Acetyl-L-glutamyl 5-phosphate + H+ + NADPH in the cytosol. N-acetyl-g-glutamyl-phosphate reductase (EC 1.2.1.38), encoded by WP_046575714.1.
- N2-Acetyl-L-ornithine + 2-Oxoglutarate <-> N-Acetyl-L-glutamate 5-semialdehyde + L-Glutamate in the cytosol. Acetylornithine transaminase (EC 2.6.1.11), encoded by WP_046376320.1.
- N-Acetyl-L-glutamate 5-semialdehyde + H2O -> Acetate + L-Glutamate 5-semialdehyde in the cytosol. N-acetylornithine deacetylase, encoded by WP_046375937.1.
- ATP + L-Glutamate -> ADP + L-Glutamate 5-phosphate in the cytosol. Glutamate 5-kinase (EC 2.7.2.11), encoded by WP_046579089.1.
- L-Glutamate 5-phosphate + H+ + NADPH -> L-Glutamate 5-semialdehyde + NADP+ + Phosphate in the cytosol. Glutamate-5-semialdehyde dehydrogenase (EC 1.2.1.41), encoded by WP_046376047.1.
- 1-Pyrroline-5-carboxylate + 2 H+ + NADPH -> NADP+ + L-Proline in the cytosol. Pyrroline-5-carboxylate reductase (EC 1.5.1.2), encoded by WP_046577116.1.
- FAD + L-Proline -> 1-Pyrroline-5-carboxylate + FADH2 + H+ in the cytosol. Proline dehydrogenase (EC 1.5.99.8), encoded by WP_046577901.1.
- 2 ATP + L-Glutamine + H2O + Bicarbonate -> 2 ADP + Carbamoyl phosphate + L-Glutamate + 2 H+ + Phosphate in the cytosol. Carbamoyl-phosphate synthase (glutamine-hydrolysing) (EC 6.3.5.5), encoded by WP_046577857.1.
- 5-Methylthio-D-ribose + ATP -> ADP + H+ + 5-Methylthio-5-deoxy-D-ribose 1-phosphate in the cytosol. 5-methylthioribose kinase (EC 2.7.1.100), encoded by WP_046578654.1.
- 5-Methylthio-5-deoxy-D-ribose 1-phosphate <-> 5-Methylthio-5-deoxy-D-ribulose 1-phosphate in the cytosol. 5-methylthioribose-1-phosphate isomerase (EC 5.3.1.23), encoded by WP_046578654.1.
- 5-Methylthio-5-deoxy-D-ribulose 1-phosphate -> H2O + 2,3-diketo-5-methylthio-1-phosphopentane in the cytosol. 5-Methylthio-5-deoxy-D-ribulose 1-phosphate dehydratase (EC 4.2.1.109), no gene assigned.
- 3 H2O + 2,3-diketo-5-methylthio-1-phosphopentane -> Formate + 6 H+ + Phosphate + 2-keto-4-methylthiobutyrate in the cytosol. 2 3 diketo 5 methylthio 1 phosphopentane degradation reaction, no gene assigned.
- 2-Oxoglutarate + Putrescine -> 4-Aminobutanal + L-Glutamate in the cytosol. Putrescine Transaminase (EC 2.6.1.82), encoded by WP_046579339.1.
- 4-Aminobutanal + H2O + NAD+ -> 4-Aminobutanoate + 2 H+ + NADH in the cytosol. Aminobutyraldehyde dehydrogenase (EC 1.2.1.3), encoded by WP_046573864.1.
- 4-Aminobutanoate + 2-Oxoglutarate -> L-Glutamate + Succinic semialdehyde in the cytosol. 4-aminobutyrate transaminase (EC 2.6.1.19), encoded by WP_046574019.1 or WP_046579433.1.
- H2O + NAD+ + Succinic semialdehyde -> 2 H+ + NADH + Succinate in the cytosol. Succinate-semialdehyde dehydrogenase (NAD) (EC 1.2.1.24), encoded by WP_046575689.1 or WP_046577349.1.
- H2O + NADP+ + Succinic semialdehyde -> 2 H+ + NADPH + Succinate in the cytosol. Succinate-semialdehyde dehydrogenase (NADP) (EC 1.2.1.79), encoded by WP_046575689.1 or WP_046577349.1.
- Glutathionylspermidine + H2O -> Reduced glutathione + Spermidine in the cytosol. Glutathionylspermidine amidase (EC 3.5.1.-, 3.5.1.78), encoded by WP_046375114.1.
- ATP + Reduced glutathione + Spermidine -> ADP + Glutathionylspermidine + H+ + Phosphate in the cytosol. Glutathionylspermidine synthetase (EC 6.3.1.8, 6.3.1.9), encoded by WP_046375114.1.